# Cytoskeleton organisation > microfilament network > myosin microfilament-based motor protein activities > myosin receptor (MyoB)

Organism: Salvia bowleyana
Source: MapMan bin assignment (PLAZA 5.0)

Genes assigned to this bin (7):
SalBow2G0267, SalBow3G2533, SalBow4G1624, SalBow4G2942, SalBow5G2915, SalBow5G5303, SalBow8G2324

Identifier: 20.2.4.3
Parent bin: Cytoskeleton organisation > microfilament network > myosin microfilament-based motor protein activities
